Pathway: Cationic antimicrobial peptide (CAMP) resistance - Diaphorobacter limosus
KEGG pathway dls01503
Organism: Diaphorobacter limosus (Prokaryotes > Bacteria > Betaproteobacteria > Diaphorobacter)
Genes are placed on KEGG's reference pathway by orthology. The organism may not use every step.
Class: Human Diseases > Drug resistance: antimicrobial

Interactions and regulation (reference wiring, genes placed by orthology)
  P4826_01260 [acrA] group (P4826_01260 [acrA], P4826_04050 [acrA], P4826_11155 [acrA], P4826_13820 [acrA]) binds P4826_01255 [acrB] group (P4826_01255 [acrB], P4826_04055 [acrB], P4826_11160 [acrB], P4826_13815 [acrB]).
  The complex of P4826_01260 [acrA] group + P4826_01255 [acrB] group binds P4826_03395 [tolC]/P4826_04060 [tolC].
  lpxA activates KDO2-lipid A.

Genes
  P4826_05660: phosphoethanolamine--lipid A transferase [K03760; EC 2.7.8.43]
  P4826_17740: N-acetylmuramoyl-L-alanine amidase [K01448; EC 3.5.1.28]
  P4826_08965: DegQ family serine endoprotease [K04771; EC 3.4.21.107]
  P4826_19015: DegQ family serine endoprotease [K04771; EC 3.4.21.107]
  P4826_14705: thiol:disulfide interchange protein DsbA/DsbL [K03673; EC 1.8.4.15]
  P4826_01375: peptidylprolyl isomerase [K03767; EC 5.2.1.8]
  P4826_01260: efflux RND transporter periplasmic adaptor subunit [K03585]
  P4826_04050: efflux RND transporter periplasmic adaptor subunit [K03585]
  P4826_11155: efflux RND transporter periplasmic adaptor subunit [K03585]
  P4826_13820: efflux RND transporter periplasmic adaptor subunit [K03585]
  P4826_01255: efflux RND transporter permease subunit [K18138]
  P4826_04055: efflux RND transporter permease subunit [K18138]
  P4826_11160: efflux RND transporter permease subunit [K18138]
  P4826_13815: efflux RND transporter permease subunit [K18138]
  P4826_03395: TolC family outer membrane protein [K12340]
  P4826_04060: TolC family protein [K12340]
  lpxA (P4826_01580): (GenBank) acyl-ACP--UDP-N-acetylglucosamine O-acyltransferase [K00677; EC 2.3.1.129]
